Organism: Chondrus crispus
Source: MapMan bin assignment (Mercator4 X4, Ensembl Plants 39)

Genes assigned to this bin (1):
- CHC_T00002329001 (hypothetical protein)

MapMan bin: Protein biosynthesis > cytosolic ribosome > small subunit (SSU) > SSU proteome > RPS24 component
Identifier: 17.1.2.1.25
Parent bin: Protein biosynthesis > cytosolic ribosome > small subunit (SSU) > SSU proteome
